MapMan bin: Carbohydrate metabolism > nucleotide sugar biosynthesis > UDP-N-acetylglucosamine biosynthesis > de novo biosynthesis > N-acetylglucosamine-phosphate mutase
Species: Prasinoderma coloniale
Database: MapMan bin assignment (PLAZA 5.0)
Identifier: 3.13.9.1.3
Parent bin: Carbohydrate metabolism > nucleotide sugar biosynthesis > UDP-N-acetylglucosamine biosynthesis > de novo biosynthesis

Genes assigned to this bin (1):
- PRCOL_00000375
